Heparan sulfate biosynthesis in Ceriodaphnia reticulata

Class: Glycan metabolism. Proteins placed by automatic annotation (unreviewed entries).

Member: protein xylosyltransferase (EC 2.4.2.26). Genes: EOG090X01AN (A0A4Y7LTB3)
  L-seryl-[protein] + UDP-alpha-D-xylose = 3-O-(beta-D-xylosyl)-L-seryl-[protein] + UDP + H(+) [RHEA:50192]
